TRNA-queuosine biosynthesis in Roseivivax halodurans JCM 10272

Class: tRNA modification. Proteins placed by automatic annotation (unreviewed entries).

Member: tRNA-guanosine(34) preQ1 transglycosylase (EC 2.4.2.29). Genes: tgt (OCH239_00445, X7EKA6)
  7-aminomethyl-7-carbaguanine + guanosine(34) in tRNA = 7-aminomethyl-7-carbaguanosine(34) in tRNA + guanine [RHEA:24104]
Member: S-adenosylmethionine:tRNA ribosyltransferase-isomerase (EC 2.4.99.17). Genes: queA (OCH239_01595, X7EMY3)
  7-aminomethyl-7-carbaguanosine(34) in tRNA + S-adenosyl-L-methionine = epoxyqueuosine(34) in tRNA + adenine + L-methionine + 2 H(+) [RHEA:32155]
Member: epoxyqueuosine reductase (EC 1.17.99.6). Genes: queG (OCH239_16155, X7EHL5)
  epoxyqueuosine(34) in tRNA + AH2 = queuosine(34) in tRNA + A + H2O [RHEA:32159]
